Malonyl-CoA biosynthesis in Gelidibacter algens

Class: Lipid metabolism. Proteins placed by automatic annotation (unreviewed entries).

Sub-pathway: malonyl-CoA from acetyl-CoA
Step 1 of 1: biotin carboxylase (EC 6.3.4.14). Genes: LX77_01149 (A0A1A7R596)
  N(6)-biotinyl-L-lysyl-[protein] + hydrogencarbonate + ATP = N(6)-carboxybiotinyl-L-lysyl-[protein] + ADP + phosphate + H(+) [RHEA:13501]
Step 1 of 1: acetyl-CoA carboxytransferase (EC 2.1.3.15). Genes: accA (LX77_03586, A0A1A7QY42), accD (LX77_02589, A0A1A7R246)
  N(6)-carboxybiotinyl-L-lysyl-[protein] + acetyl-CoA = N(6)-biotinyl-L-lysyl-[protein] + malonyl-CoA [RHEA:54728]

Not placed at a step:
Other members. Genes: LX77_00732 (A0A1A7R4Z5)
